A KEGG organism pathway
Organism: Staphylococcus schweitzeri (Prokaryotes > Bacteria > Bacilli > Staphylococcus)
The steps and any description are KEGG's general ones. This genome's genes are matched to them by orthology.

Reactions:
4-Aminobutanoate <=> Succinate semialdehyde. 4-Aminobutanoate + 2-Oxoglutarate <=> Succinate semialdehyde + L-Glutamate (R01648, EC 2.6.1.19). Catalysed by 4-aminobutyrate aminotransferase: gabT (NCTC13712_02557).
L-Glutamate <=> Ammonia + 2-Oxoglutarate. L-Glutamate + NAD+ + H2O <=> 2-Oxoglutarate + Ammonia + NADH + H+ (R00243, EC 1.4.1.2). Catalysed by glutamate dehydrogenase: gluD (NCTC13712_00903).
L-Glutamate <=> Ammonia + 2-Oxoglutarate. L-Glutamate + NADP+ + H2O <=> 2-Oxoglutarate + Ammonia + NADPH + H+ (R00248, EC 1.4.1.13). Catalysed by glutamate synthase (NADPH) large chain: gltB_1 (NCTC13712_00397); glutamate synthase (NADPH) small chain: gltD (NCTC13712_00398).
L-Glutamine + 2-Oxoglutarate => L-Glutamate. 2 L-Glutamate + NADP+ <=> L-Glutamine + 2-Oxoglutarate + NADPH + H+ (R00114, EC 1.4.1.13). Catalysed by glutamate synthase (NADPH) large chain: gltB_1; glutamate synthase (NADPH) small chain: gltD.
L-Glutamate => L-Glutamine. ATP + L-Glutamate + Ammonia <=> ADP + Orthophosphate + L-Glutamine (R00253, EC 6.3.1.2). Catalysed by glutamine synthetase: glnA (NCTC13712_01254).
L-Glutamine => Ammonia + L-Glutamate. L-Glutamine + H2O <=> L-Glutamate + Ammonia (R00256, EC 3.5.1.2, 6.3.5.5). Catalysed by carbamoyl-phosphate synthase large subunit: carB (NCTC13712_01148); carbamoyl-phosphate synthase small subunit: carA (NCTC13712_01147); phosphoribosylformylglycinamidine synthase subunit PurQ / glutaminase: purQ (NCTC13712_01014).
L-Glutamine => Carbamoyl phosphate. 2 ATP + L-Glutamine + HCO3- + H2O <=> 2 ADP + Orthophosphate + L-Glutamate + Carbamoyl phosphate (R00575, EC 6.3.5.5). Catalysed by carbamoyl-phosphate synthase large subunit: carB; carbamoyl-phosphate synthase small subunit: carA.
2-Oxoglutaramate => 2-Oxoglutarate. 2-Oxoglutaramate + H2O <=> 2-Oxoglutarate + Ammonia (R00269, EC 3.5.1.3). Catalysed by omega-amidase: ramA (NCTC13712_01970).
L-Glutamine => D-Glucosamine 6-phosphate. L-Glutamine + D-Fructose 6-phosphate <=> L-Glutamate + D-Glucosamine 6-phosphate (R00768, EC 2.6.1.16). Catalysed by glutamine---fructose-6-phosphate transaminase (isomerizing): glmS (NCTC13712_02091).
L-Glutamine => 5-Phosphoribosylamine. 5-Phosphoribosylamine + Diphosphate + L-Glutamate <=> L-Glutamine + 5-Phospho-alpha-D-ribose 1-diphosphate + H2O (R01072, EC 2.4.2.14). Catalysed by amidophosphoribosyltransferase: purF (NCTC13712_01016).
(S)-1-Pyrroline-5-carboxylate <=> L-Glutamate. (S)-1-Pyrroline-5-carboxylate + NAD+ + 2 H2O <=> L-Glutamate + NADH + H+ (R00707, EC 1.2.1.88). Catalysed by 1-pyrroline-5-carboxylate dehydrogenase: rocA (NCTC13712_02509).
(S)-1-Pyrroline-5-carboxylate <=> L-Glutamate. (S)-1-Pyrroline-5-carboxylate + NADP+ + 2 H2O <=> L-Glutamate + NADPH + H+ (R00708, EC 1.2.1.88). Catalysed by 1-pyrroline-5-carboxylate dehydrogenase: rocA.
Pyruvate => L-Alanine. L-Alanine + NAD+ + H2O <=> Pyruvate + Ammonia + NADH + H+ (R00396, EC 1.4.1.1). Catalysed by alanine dehydrogenase: ald1 (NCTC13712_01429), ald2_1 (NCTC13712_01698).
2-Oxosuccinamate => Oxaloacetate. 2-Oxosuccinamate + H2O <=> Oxaloacetate + Ammonia (R00348, EC 3.5.1.3). Catalysed by omega-amidase: ramA.
L-Asparagine => L-Aspartate. L-Asparagine + H2O <=> L-Aspartate + Ammonia (R00485, EC 3.5.1.1). Catalysed by L-asparaginase: ansA (NCTC13712_01468).
L-Aspartate => N6-(1,2-Dicarboxyethyl)-AMP. GTP + IMP + L-Aspartate <=> GDP + Orthophosphate + N6-(1,2-Dicarboxyethyl)-AMP (R01135, EC 6.3.4.4). Catalysed by adenylosuccinate synthase: purA (NCTC13712_00019).
N6-(1,2-Dicarboxyethyl)-AMP => Fumarate. N6-(1,2-Dicarboxyethyl)-AMP <=> Fumarate + AMP (R01083, EC 4.3.2.2). Catalysed by adenylosuccinate lyase: purB (NCTC13712_01928).
L-Aspartate => N-Carbamoyl-L-aspartate. Carbamoyl phosphate + L-Aspartate <=> Orthophosphate + N-Carbamoyl-L-aspartate (R01397, EC 2.1.3.2). Catalysed by aspartate carbamoyltransferase catalytic subunit: pyrB (NCTC13712_01145).
L-Aspartate => N-(L-Arginino)succinate. ATP + L-Citrulline + L-Aspartate <=> AMP + Diphosphate + N-(L-Arginino)succinate (R01954, EC 6.3.4.5). Catalysed by argininosuccinate synthase: argG (NCTC13712_00906).
N-(L-Arginino)succinate => Fumarate. N-(L-Arginino)succinate <=> Fumarate + L-Arginine (R01086, EC 4.3.2.1). Catalysed by argininosuccinate lyase: argH (NCTC13712_00905).

Compounds on the reference map, across all species:
Ammonia; Pyruvate; L-Glutamate; 2-Oxoglutarate; Oxaloacetate; L-Alanine; Succinate; L-Aspartate; L-Glutamine; Fumarate; L-Asparagine; Citrate; Carbamoyl phosphate; Succinate semialdehyde; 4-Aminobutanoate; D-Glucosamine 6-phosphate; D-Aspartate; N-Carbamoyl-L-aspartate; 2-Oxoglutaramate; N-Acetyl-L-aspartate; 2-Oxosuccinamate; 5-Phosphoribosylamine; N-(L-Arginino)succinate; N6-(1,2-Dicarboxyethyl)-AMP; (S)-1-Pyrroline-5-carboxylate; N-Acetylaspartylglutamate; beta-Citryl-L-glutamate; N-Acetylaspartylglutamylglutamate

This pathway is Alanine, aspartate and glutamate metabolism - Staphylococcus schweitzeri.
KEGG pathway ssh00250
Class: Metabolism > Amino acid metabolism

Related pathways:
Glycolysis / Gluconeogenesis; Citrate cycle (TCA cycle); Arginine biosynthesis; Purine metabolism; Pyrimidine metabolism; Glycine, serine and threonine metabolism; Monobactam biosynthesis; Lysine biosynthesis; Arginine and proline metabolism; Histidine metabolism; beta-Alanine metabolism; Cyanoamino acid metabolism; D-Amino acid metabolism; Glutathione metabolism; Amino sugar and nucleotide sugar metabolism; Pyruvate metabolism; Glyoxylate and dicarboxylate metabolism; Butanoate metabolism; C5-Branched dibasic acid metabolism; Nicotinate and nicotinamide metabolism; Pantothenate and CoA biosynthesis; Porphyrin metabolism; Nitrogen metabolism
